Pathway: Natural killer cell mediated cytotoxicity - Cervus canadensis (wapiti)
KEGG pathway ccad04650
Organism: Cervus canadensis (wapiti) (Eukaryotes > Animals > Mammals > Artiodactyla)
Derived from the reference map by orthology, which does not show that the pathway is active here.
Class: Organismal Systems > Immune system

Natural killer (NK) cells are lymphocytes of the innate immune system that are involved in early defenses against both allogeneic (nonself) cells and autologous cells undergoing various forms of stress, such as infection with viruses, bacteria, or parasites or malignant transformation. Although NK cells do not express classical antigen receptors of the immunoglobulin gene family, such as the antibodies produced by B cells or the T cell receptor expressed by T cells, they are equipped with various receptors whose engagement allows them to discriminate between target and nontarget cells. Activating receptors bind ligands on the target cell surface and trigger NK cell activation and target cell lysis. However Inhibitory receptors recognize MHC class I molecules (HLA) and inhibit killing by NK cells by overruling the actions of the activating receptors. This inhibitory signal is lost when the target cells do not express MHC class I and perhaps also in cells infected with virus, which might inhibit MHC class I exprssion or alter its conformation. The mechanism of NK cell killing is the same as that used by the cytotoxic T cells generated in an adaptive immune response; cytotoxic granules are released onto the surface of the bound target cell, and the effector proteins they contain penetrate the cell membrane and induce programmed cell death.

## Interactions and regulation (reference wiring, genes placed by orthology)
The complex of 122424030 [KLRD1]/122424062 [KLRD1] + 122423732 [KLRC1] group (122423732 [KLRC1], 122423733 [KLRC1], 122423734 [KLRC1], 122423735 [KLRC1], 122423736 [KLRC1], 122423738 [KLRC1], 122423740 [KLRC1], 122423927 [KLRC1]) activates PTPN6 and PTPN11/122452471 [PTPN11].
PTPN11/122452471 [PTPN11] inhibits VAV3/VAV1/VAV2, LCP2 and LAT/LAT2 by dephosphorylation.
LCP2 activates GRB2.
GRB2 activates SOS1/SOS2.
SOS1/SOS2 activates HRAS group (HRAS, KRAS, NRAS, 122446047 [KRAS]).
HRAS group activates BRAF/RAF1/ARAF.
BRAF/RAF1/ARAF activates MAP2K1 group (MAP2K1, 122440231 [MAP2K2], 122440910 [MAP2K2], 122446062 [MAP2K2]) by phosphorylation.
MAP2K1 group activates MAPK3/MAPK1/122447261 [ERK] by phosphorylation.
MAPK3/MAPK1/122447261 [ERK] acts indirectly on TNF, CSF2 and IFNG.
IFNG activates IFNGR1/IFNGR2 and IFNAR1 group (IFNAR1, IFNAR2, IFNGR1, IFNGR2).
IFNGR1/IFNGR2 acts indirectly on FAS.
IFNAR1 group acts indirectly on TNFSF10.
TNFSF10 activates 122432087 [TNFRSF10A_B]/122432089 [TNFRSF10A_B].
VAV3/VAV1/VAV2 activates RAC1 group (RAC1, RAC2, RAC3, 122448567 [RAC1]).
RAC1 group activates PAK1.
PAK1 activates MAP2K1 group by phosphorylation.
LAT/LAT2 activates GRB2.
PTPN6 inhibits VAV3/VAV1/VAV2, LCP2 and LAT/LAT2 by dephosphorylation.
ICAM1 group (ICAM1, 122439532 [ICAM2], 122439548 [ICAM2], 122439578 [ICAM2]) activates the complex of ITGAL + ITGB2.
ICAM1 group activates the complex of ITGB2 + ITGAL.
The complex of ITGB2 + ITGAL activates PTK2B and VAV3/VAV1/VAV2.
PTK2B activates RAC1 group.
LCK activates TYROBP by phosphorylation.
TYROBP activates 122441383 [ZAP70] and SYK.
TYROBP binds 122424030 [KLRD1]/122424062 [KLRD1].
SYK activates PIK3CA group (PIK3CA, PIK3CD, PIK3R3, PIK3R2, PIK3R1, 122445271 [PIK3CA_B_D]) and SHC1/SHC3/SHC4.
SYK activates LCP2, LAT/LAT2 and LAT by phosphorylation.
SHC1/SHC3/SHC4 activates GRB2.
PIK3CA group activates RAC1 group.
LAT activates GRB2 and PLCG1/PLCG2.
122441383 [ZAP70] activates PIK3CA group and SHC1/SHC3/SHC4.
122441383 [ZAP70] activates LCP2, LAT/LAT2 and LAT by phosphorylation.
SH3BP2 binds VAV3/VAV1/VAV2 and PLCG1/PLCG2.
PLCG1/PLCG2 activates VAV3/VAV1/VAV2.
FYN activates TYROBP, FCER1G and CD247 by phosphorylation.
CD247 activates 122441383 [ZAP70] and SYK.
CD247 binds NCR1, 122430259 [FCGR3] and NCR3.
FCER1G activates 122441383 [ZAP70] and SYK.
FCER1G binds NCR1, 122430259 [FCGR3] and NCR3.
122433852 [RAET1] activates 122423857 [KLRK1].
122429592 [MIC] group (122429592 [MIC], 122429595 [MIC], 122429596 [MIC], 122429597 [MIC], 122429598 [MIC], 122429940 [MIC]) activates 122423857 [KLRK1].
122433850 [ULBP] group (122433850 [ULBP], 122433854 [ULBP], 122433855 [ULBP], 122433858 [ULBP], 122433860 [ULBP], 122433863 [ULBP], 122433865 [ULBP], 122433870 [ULBP]) activates 122423857 [KLRK1].
CD48 activates CD244.
CD244 activates SH2D1B, SH2D1A and LAT.
SH2D1A activates FYN.
FYN activates CD244 by phosphorylation.
HCST activates PLCG1/PLCG2, PIK3CA group and GRB2.
HCST binds 122423857 [KLRK1].
PPP3CA group (PPP3CA, PPP3CC, PPP3CB, PPP3R2, PPP3R1) activates NFATC2/NFATC1 by dephosphorylation.
NFATC2/NFATC1 acts indirectly on TNF and CSF2.
IFNG group (IFNG, 122452950 [IFNA], 122452998 [IFNA], 122452999 [IFNA], 122453000 [IFNA], 122453001 [IFNA], 122453141 [IFNA], 122453310 [IFNA], 122453350 [IFNA], 122453394 [IFNB], 122453395 [IFNB], 122453396 [IFNB], 122453397 [IFNB], 122453398 [IFNB], 122453400 [IFNB]) activates IFNAR1 group.
FASLG activates FAS.
122419670 [GZMB] group (122419670 [GZMB], 122419671 [GZMB], 122455089 [GZMB], 122455090 [GZMB], 122455092 [GZMB], 122455194 [GZMB], 122455234 [GZMB], 122455266 [GZMB]) activates CASP3 and BID.

## Genes
122419670: mast cell protease 1A-like [K01353; EC 3.4.21.79]
122419671: mast cell protease 1A-like [K01353; EC 3.4.21.79]
PLCG2 (122420118): 1-phosphatidylinositol 4,5-bisphosphate phosphodiesterase gamma-2 isoform X1 [K05859; EC 3.1.4.11]
PRKCG (122420171): protein kinase C gamma type [K19663; EC 2.7.11.13]
NCR1 (122420991): natural cytotoxicity triggering receptor 1 isoform X1 [K06741]
TYROBP (122421467): TYRO protein tyrosine kinase binding protein [K07992]
HCST (122421468): hematopoietic cell signal transducer isoform X1 [K07988]
PPP3CA (122422203): serine/threonine-protein phosphatase 2B catalytic subunit alpha isoform isoform X1 [K04348; EC 3.1.3.16]
FYN (122422629): tyrosine-protein kinase Fyn isoform X1 [K05703; EC 2.7.10.2]
PTPN11 (122422795): tyrosine-protein phosphatase non-receptor type 11 isoform X1 [K07293; EC 3.1.3.48]
BID (122423034): BH3-interacting domain death agonist isoform X1 [K04726]
RAC2 (122423661): ras-related C3 botulinum toxin substrate 2 [K07860]
122423732: NKG2-A/NKG2-B type II integral membrane protein-like [K06541]
122423733: NKG2-A/NKG2-B type II integral membrane protein-like isoform X1 [K06541]
122423734: NKG2-A/NKG2-B type II integral membrane protein-like [K06541]
122423735: NKG2-A/NKG2-B type II integral membrane protein-like [K06541]
122423736: NKG2-A/NKG2-B type II integral membrane protein-like [K06541]
122423738: NKG2-A/NKG2-B type II integral membrane protein-like [K06541]
122423740: NKG2-A/NKG2-B type II integral membrane protein-like [K06541]
PTPN6 (122423792): tyrosine-protein phosphatase non-receptor type 6 isoform X1 [K05697; EC 3.1.3.48]
122423857: NKG2-D type II integral membrane protein isoform X1 [K06728]
KRAS (122423876): GTPase KRas isoform X1 [K07827]
122423927: NKG2-A/NKG2-B type II integral membrane protein-like isoform X1 [K06541]
122424030: natural killer cells antigen CD94-like isoform X1 [K06516]
122424062: natural killer cells antigen CD94-like isoform X1 [K06516]
PRKCA (122424748): protein kinase C alpha type isoform X1 [K02677; EC 2.7.11.13]
RAF1 (122425059): RAF proto-oncogene serine/threonine-protein kinase isoform X1 [K04366; EC 2.7.11.1]
NFATC1 (122425388): nuclear factor of activated T-cells, cytoplasmic 1 isoform X1 [K04446]
LCK (122426634): tyrosine-protein kinase Lck [K05856; EC 2.7.10.2]
IFNG (122427438): interferon gamma [K04687]
SH3BP2 (122428175): SH3 domain-binding protein 2 isoform X1 [K07984]
IFNAR1 (122428739): interferon alpha/beta receptor 1 isoform X1 [K05130]
IFNAR2 (122428743): interferon alpha/beta receptor 2 isoform X1 [K05131]
IFNGR2 (122428752): interferon gamma receptor 2 isoform X1 [K05133]
122429592: MHC class I-related protein [K07985]
122429595: MHC class I-related protein [K07985]
122429596: MHC class I-related protein [K07985]
122429597: MHC class I-related protein [K07985]
122429598: MHC class I-related protein [K07985]
CD247 (122429687): T-cell surface glycoprotein CD3 zeta chain isoform X1 [K06453]
NCR3 (122429891): natural cytotoxicity triggering receptor 3 [K06743]
122429940: MHC class I-related protein [K07985]
SH2D1B (122430042): SH2 domain-containing protein 1B isoform X1 [K07989]
TNF (122430072): tumor necrosis factor [K03156]
122430259: low affinity immunoglobulin gamma Fc region receptor III-like isoform X1 [K06463]
FCER1G (122430454): high affinity immunoglobulin epsilon receptor subunit gamma [K07983]
HRAS (122430591): GTPase HRas isoform X1 [K02833]
PAK1 (122430687): serine/threonine-protein kinase PAK 1 isoform X1 [K04409; EC 2.7.11.1]
CD244 (122430738): natural killer cell receptor 2B4 isoform X1 [K06582]
CD48 (122430795): CD48 antigen [K06479]
PPP3CC (122431708): serine/threonine-protein phosphatase 2B catalytic subunit gamma isoform isoform X1 [K04348; EC 3.1.3.16]
SHC3 (122431762): SHC-transforming protein 3 isoform X1 [K17448]
SYK (122431765): tyrosine-protein kinase SYK isoform X1 [K05855; EC 2.7.10.2]
PTK2B (122431820): protein-tyrosine kinase 2-beta isoform X1 [K05871; EC 2.7.10.2]
PPP3R2 (122431959): calcineurin subunit B type 2 [K06268]
122432087: tumor necrosis factor receptor superfamily member 10A-like isoform X1 [K04722]
122432089: tumor necrosis factor receptor superfamily member 10A-like isoform X1 [K04722]
CASP3 (122432443): caspase-3 isoform X1 [K02187; EC 3.4.22.56]
SHC1 (122432839): SHC-transforming protein 1 isoform X1 [K06279]
MAPK3 (122433033): mitogen-activated protein kinase 3 [K04371; EC 2.7.11.24]
PRKCB (122433081): protein kinase C beta type isoform X1 [K19662; EC 2.7.11.13]
LAT (122433147): linker for activation of T-cells family member 1 isoform X1 [K07362]
LAT2 (122433163): linker for activation of T-cells family member 2 isoform X1 [K26356]
RAC1 (122433321): ras-related C3 botulinum toxin substrate 1 isoform X1 [K04392]
ITGAL (122433358): integrin alpha-L isoform X1 [K05718]
122433850: UL16 binding protein [K07986]
122433852: retinoic acid early transcript 1 [K07987]
122433854: UL16 binding protein [K07986]
122433855: UL16 binding protein [K07986]
122433858: UL16 binding protein [K07986]
122433860: UL16 binding protein [K07986]
122433863: UL16 binding protein [K07986]
122433865: UL16 binding protein [K07986]
122433870: UL16 binding protein [K07986]
IFNGR1 (122433969): interferon gamma receptor 1 isoform X1 [K05132]
ARAF (122434589): serine/threonine-protein kinase A-Raf isoform X1 [K08845; EC 2.7.11.1]
SH2D1A (122435868): SH2 domain-containing protein 1A [K07990]
NRAS (122435924): GTPase NRas [K07828]
VAV3 (122436609): guanine nucleotide exchange factor VAV3 [K05730]
GRB2 (122436698): growth factor receptor-bound protein 2 [K04364]
PIK3R3 (122437038): phosphatidylinositol 3-kinase regulatory subunit gamma isoform X1 [K02649]
RAC3 (122438676): ras-related C3 botulinum toxin substrate 3 [K07861]
BRAF (122438725): serine/threonine-protein kinase B-raf isoform X1 [K04365; EC 2.7.11.1]
CSF2 (122439279): granulocyte-macrophage colony-stimulating factor [K05427]
122439532: intercellular adhesion molecule 2-like isoform X1 [K06523]
122439548: intercellular adhesion molecule 2-like isoform X1 [K06523]
122439578: intercellular adhesion molecule 2-like isoform X1 [K06523]
122440231: dual specificity mitogen-activated protein kinase kinase 2-like [K04369; EC 2.7.12.2]
VAV1 (122440314): proto-oncogene vav [K05730]
ICAM1 (122440432): intercellular adhesion molecule 1 [K06490]
PIK3R2 (122440740): LOW QUALITY PROTEIN: phosphatidylinositol 3-kinase regulatory subunit beta [K02649]
122440910: dual specificity mitogen-activated protein kinase kinase 2-like [K04369; EC 2.7.12.2]
122441383: tyrosine-protein kinase ZAP-70 isoform X1 [K07360; EC 2.7.10.2]
SOS1 (122441591): son of sevenless homolog 1 isoform X1 [K03099]
PPP3R1 (122441856): calcineurin subunit B type 1 [K06268]
VAV2 (122442367): guanine nucleotide exchange factor VAV2 isoform X1 [K05730]
MAP2K1 (122443062): dual specificity mitogen-activated protein kinase kinase 1 isoform X1 [K04368; EC 2.7.12.2]
SOS2 (122443464): son of sevenless homolog 2 isoform X1 [K03099]
SHC4 (122443633): SHC-transforming protein 4 [K17449]
PIK3CA (122444906): phosphatidylinositol 4,5-bisphosphate 3-kinase catalytic subunit alpha isoform [K00922; EC 2.7.1.153]
TNFSF10 (122444929): tumor necrosis factor ligand superfamily member 10 isoform X1 [K04721]
122445271: phosphatidylinositol 4 [K00922; EC 2.7.1.153]
ITGB2 (122445429): integrin beta-2 [K06464]
122446047: GTPase KRas [K07827]
122446062: LOW QUALITY PROTEIN: dual specificity mitogen-activated protein kinase kinase 2-like [K04369; EC 2.7.12.2]
FAS (122446181): tumor necrosis factor receptor superfamily member 6 isoform X1 [K04390]
PPP3CB (122446399): serine/threonine-protein phosphatase 2B catalytic subunit beta isoform isoform X1 [K04348; EC 3.1.3.16]
PRF1 (122446598): perforin-1 [K07818]
122447261: mitogen-activated protein kinase 1-like [K04371; EC 2.7.11.24]
122448567: ras-related C3 botulinum toxin substrate 1-like [K04392]
NFATC2 (122448615): nuclear factor of activated T-cells, cytoplasmic 2 isoform X1 [K17332]
PLCG1 (122448704): 1-phosphatidylinositol 4,5-bisphosphate phosphodiesterase gamma-1 [K01116; EC 3.1.4.11]
PIK3CD (122451688): phosphatidylinositol 4,5-bisphosphate 3-kinase catalytic subunit delta isoform isoform X1 [K00922; EC 2.7.1.153]
FASLG (122452409): tumor necrosis factor ligand superfamily member 6 [K04389]
122452471: tyrosine-protein phosphatase non-receptor type 11-like isoform X1 [K07293; EC 3.1.3.48]
122452950: LOW QUALITY PROTEIN: interferon alpha-3-like [K05414]
122452998: interferon alpha-1-like [K05414]
122452999: interferon alpha-1-like [K05414]
122453000: interferon alpha-1-like [K05414]
122453001: interferon alpha-1 [K05414]
122453141: interferon alpha-1-like [K05414]
122453310: interferon alpha-1-like [K05414]
122453350: interferon alpha-1-like [K05414]
122453394: interferon beta-2-like [K05415]
122453395: interferon beta-2-like [K05415]
122453396: interferon beta-2-like [K05415]
122453397: interferon beta-2-like [K05415]
122453398: interferon beta-2 [K05415]
122453400: interferon beta-2-like [K05415]
LCP2 (122454326): lymphocyte cytosolic protein 2 isoform X1 [K07361]
PIK3R1 (122454626): phosphatidylinositol 3-kinase regulatory subunit alpha isoform X1 [K02649]
122455089: mast cell protease 1A-like [K01353; EC 3.4.21.79]
122455090: mast cell protease 1A-like [K01353; EC 3.4.21.79]
122455092: mast cell protease 3-like [K01353; EC 3.4.21.79]
122455194: granzyme B-like [K01353; EC 3.4.21.79]
122455234: mast cell protease 1A-like isoform X1 [K01353; EC 3.4.21.79]
122455266: duodenase-1-like isoform X1 [K01353; EC 3.4.21.79]
MAPK1 (122455309): mitogen-activated protein kinase 1 [K04371; EC 2.7.11.24]

## Compounds on the reference map, across all species
Calcium cation; Diacylglycerol; D-myo-Inositol 1,4,5-trisphosphate; Phosphatidylinositol-3,4,5-trisphosphate

## Related pathways
MAPK signaling pathway; Calcium signaling pathway; Cytokine-cytokine receptor interaction; Apoptosis; JAK-STAT signaling pathway
